Adenosylcobalamin biosynthesis in Gloeobacter kilaueensis JS1

Class: Cofactor biosynthesis. Proteins placed by automatic annotation (unreviewed entries).

Sub-pathway: adenosylcobalamin from cob(II)yrinate a,c-diamide
Step 5 of 7: adenosylcobinamide-phosphate guanylyltransferase (EC 2.7.7.62); adenosylcobinamide kinase (EC 2.7.1.156). Genes: cobP (GKIL_1670, U5QG70)
  adenosylcob(III)inamide phosphate + GTP + H(+) = adenosylcob(III)inamide-GDP + diphosphate [RHEA:22712]
  adenosylcob(III)inamide + ATP = adenosylcob(III)inamide phosphate + ADP + H(+) [RHEA:15769]
  adenosylcob(III)inamide + GTP = adenosylcob(III)inamide phosphate + GDP + H(+) [RHEA:15765]
Step 7 of 7: adenosylcobinamide-GDP ribazoletransferase (EC 2.7.8.26). Genes: cobS (GKIL_1878, U5QKH4)
  alpha-ribazole 5'-phosphate + adenosylcob(III)inamide-GDP = adenosylcob(III)alamin 5'-phosphate + GMP + H(+) [RHEA:23560]
  alpha-ribazole + adenosylcob(III)inamide-GDP = adenosylcob(III)alamin + GMP + H(+) [RHEA:16049]

Not placed at a step:
Other members. Genes: cbiT (GKIL_3459, U5QPT3)
